SYT4
Organism: Homo sapiens
Evidence: text mining, prediction, high-throughput screens or automatic expansion of pathway diagrams; not curated as such by hand
Identifier: Q9H2B2
Protein name: Synaptotagmin-4

Text-mined or predicted regulation:
REST (RE1-silencing transcription factor) represses transcription of SYT4 [ENCODE-proximal, GEREDB; PMID 17064356]
Transcription factors without a cited paper, each regulates transcription of SYT4: CTCF, FOXA1, SOX2, TAL1 [PAZAR, DoRothEA confidence D]; DUX4 [ReMap, DoRothEA confidence D]